EMBL GEMs Celeribacter halophilus CGMCC 1 8891: Exchange and demand reactions
Organism: Celeribacter halophilus CGMCC 1 8891
155 reactions.

Boundary reactions, extracellular space, both ways: D-Glucose; H2O; 2',3'-Cyclic AMP; 2',3'-Cyclic CMP; 2',3'-Cyclic GMP; 2',3'-Cyclic UMP; H+; 2-Phosphoglycolate; L-Leucine; 3'-AMP; 3'-cmp; 3'-GMP; 3 Hydroxyphenylacetic acid; 3-Methylbutanoic acid; 3'-UMP; 4-Hydroxybenzaldehyde; L-Alanine; Chloride; Dextrin; L-Arabinose; 4-Aminobutanoate; Acetoacetate; Acetaldehyde; Acetate; Choline; Phosphate; Ammonium; Adenine; D-Alanyl-D-alanine; D-Alanine; L-Glutamine; Glycine; L-Serine; L-Threonine; L-Arginine; Maltose; N-Acetyl-D-glucosamine(anhydrous)N-Acetylmuramic acid; D Arabinose; Fe3+; L-Lysine; Ornithine; L-Aspartate; Arsenite; Arsenate; Potassium; Methanol; Butanesulfonate; Butyrate (n-C4:0); Benzaldehyde; Benzoate; Calcium; Catechol; Choline sulfate; Citrate; Magnesium; Mn2+; Co2+; Zinc; Succinate; Formate; Oxalate; CO2; Cu2+; Cu+; O2; L-Glutamate; Dodecanoate (n-C12:0); Dihydroxyacetone; Dimethyl sulfide; Dimethyl sulfoxide; 1-deoxy-D-xylulose; Hexadecanoate (n-C16:0); Hexadecenoate (n-C16:1); Octadecanoate (n-C18:0); Octadecenoate (n-C18:1); Tetradecanoate (n-C14:0); Ethanol; H2; Fe2+; Enterochelin; Fe-enterobactin; D-Fructose; Sn-Glycero-3-phosphocholine; Sn-Glycero-3-phospho-1-inositol; Glycerophosphoserine; D-Galactonate; D Galactarate; D-Galactarate; D-Glucarate; D-Glucuronate; Glycerol 3-phosphate; Glycine betaine; Glycerol 2-phosphate; Glycerol; Guanosine; Guanine; Hydrogen sulfide; Hexanesulfonate; L-Histidine; 4-Hydroxyphenylacetate; Hypoxanthine; Taurine; L-Isoleucine; Indole; Myo-Inositol; KDO(2)-lipid IV(A); D-Malate; Maltoheptaose; Two linked disacharide pentapeptide murein units (uncrosslinked, middle of chain); Two disacharide linked murein units, pentapeptide crosslinked tetrapeptide (A2pm->D-ala) (middle of chain); Two disacharide linked murein units, pentapeptide corsslinked tripeptide (A2pm->A2pm) (middle of chain); Three linked disacharide pentapeptide murein units (uncrosslinked, middle of chain); Three disacharide linked murein units (pentapeptide crosslinked tetrapeptide (A2pm->D-ala) tetrapeptide corsslinked tetrapeptide (A2pm->D-ala)) (middle of chain); Melibiose; L-Methionine; Molybdate; Undecaprenyl-diphospho-N-acetylmuramoyl-(N-acetylglucosamine)-L-ala-D-glu-meso-2,6-diaminopimeloyl-D-ala-D-ala; Undecaprenyl diphosphate; Methanesulfonate; NMN; Nitrite; Nitrate; (R)-Pantothenate; Propionate (n-C3:0); L-Prolinylglycine; Putrescine; Pyruvate; Sulfate; L-Valine; Raffinose; Ribitol; Spermidine; Urea; D-Ribose; Salmochelin-S4-Fe-III; Salmochelin-S4; D-Sorbitol; Sulfite; Sulfur; Sucrose; L-tartrate; Thiamin; Toluene; Trehalose; Thiosulfate; Tetradecenoate (n-C14:1); Undecaprenyl phosphate; Xanthine; D-Xylose.

Boundary reactions, cytosol, leaves the system: 2-Octaprenyl-6-hydroxyphenol; 5'-deoxyribose; Bis-molybdopterin guanine dinucleotide; Heme O; Lipoate (protein bound); Siroheme.